Organism: Solanum tuberosum
Source: MapMan bin assignment (PLAZA 5.0)

Genes assigned to this bin (1):
- LOC102585507 (2-phytyl-1,4-beta-naphthoquinone methyltransferase, chloroplastic)

MapMan bin: Coenzyme metabolism > phylloquinone biosynthesis > 2-phytyl-1,4-naphthoquinone methyltransferase (MenG)
Identifier: 7.14.8
Parent bin: Coenzyme metabolism > phylloquinone biosynthesis
